Pyridoxine 5'-phosphate biosynthesis in Oceanococcus atlanticus

Class: Cofactor biosynthesis. Proteins placed by automatic annotation (unreviewed entries).

Sub-pathway: pyridoxine 5'-phosphate from D-erythrose 4-phosphate
Step 3 of 5: phosphoserine transaminase (EC 2.6.1.52). Genes: serC (ATO7_00370, A0A1Y1SF49)
  O-phospho-L-serine + 2-oxoglutarate = 3-phosphooxypyruvate + L-glutamate [RHEA:14329]
  4-(phosphooxy)-L-threonine + 2-oxoglutarate = (R)-3-hydroxy-2-oxo-4-phosphooxybutanoate + L-glutamate [RHEA:16573]
Step 4 of 5: 4-hydroxythreonine-4-phosphate dehydrogenase (EC 1.1.1.262). Genes: pdxA (ATO7_10757, A0A1Y1SEU3)
  4-(phosphooxy)-L-threonine + NAD(+) = 3-amino-2-oxopropyl phosphate + CO2 + NADH [RHEA:32275]
Step 5 of 5: pyridoxine 5'-phosphate synthase (EC 2.6.99.2). Genes: pdxJ (ATO7_08007, A0A1Y1SD88)
  3-amino-2-oxopropyl phosphate + 1-deoxy-D-xylulose 5-phosphate = pyridoxine 5'-phosphate + phosphate + 2 H2O + H(+) [RHEA:15265]
